Pathway: Base excision repair - Methylomonas methanica
KEGG pathway mmt03410
Organism: Methylomonas methanica (Prokaryotes > Bacteria > other Gammaproteobacteria > Methylomonas)
Genes are placed on KEGG's reference pathway by orthology. The organism may not use every step.
Class: Genetic Information Processing > Replication and repair

Genes
* Metme_4434: endonuclease III [K10773; EC 3.2.2.-, 4.2.99.18]
* Metme_3494: Uracil-DNA glycosylase superfamily [K03648; EC 3.2.2.27]
* Metme_0407: A/G-specific adenine glycosylase [K03575; EC 3.2.2.31]
* Metme_3013: Formamidopyrimidine-DNA glycosylase [K10563; EC 3.2.2.23, 4.2.99.18]
* Metme_4038: DNA-3-methyladenine glycosylase I [K01246; EC 3.2.2.20]
* Metme_0898: phage SPO1 DNA polymerase-related protein [K21929; EC 3.2.2.27]
* Metme_1272: Uracil-DNA glycosylase superfamily [K21929; EC 3.2.2.27]
* Metme_0981: exodeoxyribonuclease III Xth [K01142; EC 3.1.11.2]
* Metme_3256: exodeoxyribonuclease III Xth [K01142; EC 3.1.11.2]
* Metme_0162: DNA polymerase I [K02335; EC 2.7.7.7]
* Metme_2836: single-stranded-DNA-specific exonuclease RecJ [K07462; EC 3.1.-.-]
* Metme_2197: DNA ligase (NAD(+)) [K01972; EC 6.5.1.2]
